Serpine3
Organism: Rattus norvegicus (translated from human by orthology)
Evidence: text mining, prediction, high-throughput screens or automatic expansion of pathway diagrams; not curated as such by hand
Identifier: D4A9F7

Text-mined or predicted regulation:
- Transcription factors without a cited paper, each regulates transcription of Serpine3: Foxa1, Gata2, Mitf, Prdm14 [PAZAR, DoRothEA confidence D]; Sox10 [ReMap, DoRothEA confidence D]